Organism: Niveibacterium umoris. Proteins placed by automatic annotation (unreviewed entries).

Sub-pathway: malonyl-CoA from acetyl-CoA
Step 1 of 1: biotin carboxylase (EC 6.3.4.14). Genes: GGR36_002349 (A0A840BHL9)
  N(6)-biotinyl-L-lysyl-[protein] + hydrogencarbonate + ATP = N(6)-carboxybiotinyl-L-lysyl-[protein] + ADP + phosphate + H(+) [RHEA:13501]
Step 1 of 1: acetyl-CoA carboxytransferase (EC 2.1.3.15). Genes: accA (GGR36_001822, A0A840BJE9), accD (GGR36_001415, A0A840BNS1)
  N(6)-carboxybiotinyl-L-lysyl-[protein] + acetyl-CoA = N(6)-biotinyl-L-lysyl-[protein] + malonyl-CoA [RHEA:54728]

Not placed at a step:
Member: propionyl-CoA carboxylase (EC 6.4.1.3). Genes: GGR36_003717 (A0A840BLC8)
  propanoyl-CoA + hydrogencarbonate + ATP = (S)-methylmalonyl-CoA + ADP + phosphate + H(+) [RHEA:23720]

Pathway: malonyl-CoA biosynthesis (lipid metabolism) in Niveibacterium umoris.
